# Cell cycle organisation > mitosis and meiosis > sister chromatid separation > cohesin dissociation > separase (ESP1)

Organism: Medicago truncatula
Source: MapMan bin assignment (PLAZA 5.0)

Genes assigned to this bin (2):
- Medtr2g007790
- Medtr7g023120

Identifier: 13.3.4.4.3
Parent bin: Cell cycle organisation > mitosis and meiosis > sister chromatid separation > cohesin dissociation
